Organism: Arabidopsis thaliana
Source: MapMan bin assignment (PLAZA 5.0)

Phosphoribosyldiphosphate 5-amidotransferase (3):
ASE1, ASE2, ASE3

Adenylosuccinate synthase (1):
ADSS

Glycinamide synthetase (1):
- PUR2 (Glycinamide ribonucleotide (GAR) synthetase)

Glycinamide transformylase (1):
AT1G31220

Formylglycinamidine synthase (1):
- PUR4 (purine biosynthesis 4)

Aminoimidazole synthase (1):
PUR5

Aminoimidazole carboxylase (2):
- AT2G05140 (phosphoribosylaminoimidazole carboxylase family protein / AIR carboxylase family protein)
- AT2G37690 (phosphoribosylaminoimidazole carboxylase, putative / AIR carboxylase)

N-succinyl 5-aminoimidazole-4-carboxamide synthase (1):
- PUR7 (purin 7)

Adenylosuccinate lyase (2):
- AT1G36280 (L-Aspartase-like family protein)
- AT4G18440 (L-Aspartase-like family protein)

Bifunctional 5-aminoimidazole-4-carboxamide transformylase and IMP cyclohydrolase (1):
- AT2G35040 (AICARFT/IMPCHase bienzyme family protein)

MapMan bin: Nucleotide metabolism > purines > ribonucleotide (RN) anabolism
Identifier: 6.1.1
Parent bin: Nucleotide metabolism > purines
Child terms with annotated genes: Nucleotide metabolism > purines > ribonucleotide (RN) anabolism > phosphoribosyldiphosphate 5-amidotransferase (3); Nucleotide metabolism > purines > ribonucleotide (RN) anabolism > adenylosuccinate synthase (1); Nucleotide metabolism > purines > ribonucleotide (RN) anabolism > glycinamide RN synthetase (GARS) (1); Nucleotide metabolism > purines > ribonucleotide (RN) anabolism > glycinamide RN transformylase (1); Nucleotide metabolism > purines > ribonucleotide (RN) anabolism > formylglycinamidine RN synthase (1); Nucleotide metabolism > purines > ribonucleotide (RN) anabolism > aminoimidazole RN synthase (1); Nucleotide metabolism > purines > ribonucleotide (RN) anabolism > aminoimidazole RN carboxylase (2); Nucleotide metabolism > purines > ribonucleotide (RN) anabolism > N-succinyl 5-aminoimidazole-4-carboxamide RN synthase (1); Nucleotide metabolism > purines > ribonucleotide (RN) anabolism > adenylosuccinate lyase (2); Nucleotide metabolism > purines > ribonucleotide (RN) anabolism > bifunctional 5-aminoimidazole-4-carboxamide RN transformylase and IMP cyclohydrolase (1)
